Organism: Homo sapiens
Evidence: text mining, prediction, high-throughput screens or automatic expansion of pathway diagrams; not curated as such by hand

Text-mined or predicted regulation:
- Transcription factors without a cited paper, each regulates transcription of [this gene product]: CEBPA, CTCF, E2F4, EGR1, ETS1, FOXA1, FOXP1, GATA3, HNF4A, RUNX1, STAT1, TFAP2C [PAZAR, DoRothEA confidence D]; E2F1 [ENCODE-proximal, PAZAR, DoRothEA confidence D]; HMGN3 [ReMap, DoRothEA confidence D]; MAX, MYC, TAF1 [ENCODE-proximal]

Target: GABPB1
Identifier: Q06547
Protein name: GA-binding protein subunit beta-1